Organism: Sphingobacterium detergens. Proteins placed by automatic annotation (unreviewed entries).

Member: anhydro-N-acetylmuramic acid kinase (EC 2.7.1.170). Genes: anmK (DFQ12_4650, A0A420AMA4)
  1,6-anhydro-N-acetyl-beta-muramate + ATP + H2O = N-acetyl-D-muramate 6-phosphate + ADP + H(+) [RHEA:24952]

Pathway: 1,6-anhydro-N-acetylmuramate degradation (amino-sugar metabolism) in Sphingobacterium detergens.
